Organism: Arabidopsis thaliana
Source: MapMan bin assignment (PLAZA 5.0)

Genes assigned to this bin (2):
- TBL10 (trichome birefringence-like protein (DUF828))
- TBL11 (TRICHOME BIREFRINGENCE-LIKE 11)

MapMan bin: Cell wall organisation > pectin > rhamnogalacturonan I > modification and degradation > rhamnogalacturonan-I O-acetyltransferase (TBL)
Identifier: 21.3.2.2.2
Parent bin: Cell wall organisation > pectin > rhamnogalacturonan I > modification and degradation
